Organism: Elaeis guineensis
Source: MapMan bin assignment (PLAZA 5.0)

Genes assigned to this bin (2):
- p5.00_sc00027_p0074
- p5.00_sc00136_p0011

MapMan bin: RNA processing > pre-mRNA splicing > U2-type-intron-specific major spliceosome > U4/U6 U5 small nuclear ribonucleoprotein particle (snRNP) > protein factor (PRPF3)
Identifier: 16.2.1.5.3
Parent bin: RNA processing > pre-mRNA splicing > U2-type-intron-specific major spliceosome > U4/U6 U5 small nuclear ribonucleoprotein particle (snRNP)
